# Polyketide sugar unit biosynthesis - Sphingobium phenoxybenzoativorans
KEGG pathway spph00523
Organism: Sphingobium phenoxybenzoativorans (Prokaryotes > Bacteria > Alphaproteobacteria > Sphingobium)
Genes are placed on KEGG's reference pathway by orthology. The organism may not use every step.
Only part of this genome's gene assignments is listed here.
Class: Metabolism > Metabolism of terpenoids and polyketides

dTDP-L-Rha biosynthesis, Glc-1P => dTDP-L-Rha (module M00793, complete in this genome)
Step 1: D-Glucose 1-phosphate => dTDP-glucose. dTTP + D-Glucose 1-phosphate <=> Diphosphate + dTDP-glucose (R02328, EC 2.7.7.24). Catalysed by glucose-1-phosphate thymidylyltransferase: rfbA (KFK14_14875).
Step 2: dTDP-glucose => dTDP-4-oxo-6-deoxy-D-glucose. dTDP-glucose <=> dTDP-4-oxo-6-deoxy-D-glucose + H2O (R06513, EC 4.2.1.46). Catalysed by dTDP-glucose 4,6-dehydratase: rfbB (KFK14_14865).
Step 3: dTDP-4-oxo-6-deoxy-D-glucose <=> dTDP-4-dehydro-beta-L-rhamnose (R06514, EC 5.1.3.13). Catalysed by dTDP-4-dehydrorhamnose 3,5-epimerase: rfbC (KFK14_14860), rfbC (KFK14_18055).
Step 4: dTDP-4-dehydro-beta-L-rhamnose => dTDP-L-rhamnose. dTDP-L-rhamnose + NADP+ <=> dTDP-4-dehydro-beta-L-rhamnose + NADPH + H+ (R02777, EC 1.1.1.133). Catalysed by dTDP-4-dehydrorhamnose reductase: rfbD (KFK14_14870).

Further reactions
- dTDP-6-deoxy-beta-L-talose <=> dTDP-L-rhamnose (R10279, EC 5.1.3.25). Catalysed by dTDP-L-rhamnose 4-epimerase: KFK14_14970.

Modules complete in this genome
- dTDP-L-Rha biosynthesis, Glc-1P => dTDP-L-Rha (M00793)
